Murein Biosynthesis in Caldanaerobius fijiensis DSM 17918
Subsystem of EMBL GEMs Caldanaerobius fijiensis DSM 17918, a genome-scale metabolic model of Caldanaerobius fijiensis DSM 17918. It holds 5 reactions and 3 genes.
The model file names no subsystems; reactions are grouped by the subsystem or pathway that their identifiers have in BiGG, VMH, KEGG or MetaCyc, so a group may be only a fragment of its pathway.

- N-Acetyl-D-mannosamine + H2O + Phosphoenolpyruvate -> N-Acetylneuraminate + Phosphate in the cytosol. N-Acetylneuraminate pyruvate-lyase (EC 2.5.1.56), encoded by WP_073341590.1.
- 2 Undecaprenyl-diphospho-N-acetylmuramoyl-(N-acetylglucosamine)-L-ala-D-glu-meso-2,6-diaminopimeloyl-D-ala-D-ala [cytosol] -> 2 H+ [cytosol] + 2 Undecaprenyl diphosphate [cytosol] + Two linked disacharide pentapeptide murein units (uncrosslinked, middle of chain) [periplasm]. Murein polymerizing transglycosylase, encoded by WP_073341292.1.
- Undecaprenyl-diphospho-N-acetylmuramoyl-(N-acetylglucosamine)-L-ala-D-glu-meso-2,6-diaminopimeloyl-D-ala-D-ala [cytosol] + Two linked disacharide pentapeptide murein units (uncrosslinked, middle of chain) [periplasm] -> H+ [cytosol] + Undecaprenyl diphosphate [cytosol] + Three linked disacharide pentapeptide murein units (uncrosslinked, middle of chain) [periplasm]. Murein polymerizing transglycosylase 2 (three linked units), no gene assigned.
- Three linked disacharide pentapeptide murein units (uncrosslinked, middle of chain) -> 2 D-Alanine + Three disacharide linked murein units (pentapeptide crosslinked tetrapeptide (A2pm->D-ala) tetrapeptide corsslinked tetrapeptide (A2pm->D-ala)) (middle of chain) in the periplasm. Murein crosslinking transpeptidase 1A:(A2pm->D-ala) (periplasm), encoded by WP_073344230.1.
- H2O + Three disacharide linked murein units (pentapeptide crosslinked tetrapeptide (A2pm->D-ala) tetrapeptide corsslinked tetrapeptide (A2pm->D-ala)) (middle of chain) -> D-Alanine + Three disacharide linked murein units (tetrapeptide crosslinked tetrapeptide (A2pm->D-ala) & tetrapeptide corsslinked tetrapeptide (A2pm->D-ala)) (middle of chain) in the periplasm. Murein D,D-carboxypeptidase (murein5px4px4p) (periplasm) (EC 3.4.16.4), no gene assigned.